Pathway: Calcium signaling pathway - Pseudophryne corroboree (corroboree frog)
KEGG pathway pcob04020
Organism: Pseudophryne corroboree (corroboree frog) (Eukaryotes > Animals > Amphibians > Anura)
The steps and any description are KEGG's general ones. This genome's genes are matched to them by orthology.
Class: Environmental Information Processing > Signal transduction

Interactions and regulation (reference wiring, genes placed by orthology)
* Key: -> activation, -| inhibition, => induced expression, =| repressed expression, --- binding, -+- dissociation, ..> indirect effect, -/- lost interaction, ... state change.
* SLC8A1 group (SLC8A1, SLC8A2, SLC8A3, 134969185 [SLC8A]) is linked to Sodium cation and Calcium cation (relation type not given)
* Calcium cation is linked to PLCD4 and MCU (relation type not given)
* PLCD4 is linked to ITPR1/ITPR2 via D-myo-Inositol 1,4,5-trisphosphate
* PLCD4 is linked to PRKCA/PRKCB/PRKCG via Diacylglycerol
* ITPR1/ITPR2 is linked to Calcium cation (relation type not given)
* PRKCA/PRKCB/PRKCG is linked to Calcium cation (relation type not given)
* ADRB1 group (ADRB1, DRD1, HRH2, HTR5A, HTR6, HTR7, ADORA2A, ADORA2B, DRD5, 134929491 [HRH2], 134930593 [HTR7], 135058081 [DRD5]) -> GNAS/GNAL
* GNAS/GNAL -> ADCY1 group (ADCY1, ADCY2, ADCY3, ADCY4, ADCY8, ADCY9)
* ADCY1 group is linked to PRKACB/134936590 [PKA] via 3',5'-Cyclic AMP
* PRKACB/134936590 [PKA] -| PLN (phosphorylation)
* PLN -| ATP2A1/ATP2A3/ATP2A2
* ATP2A1/ATP2A3/ATP2A2 is linked to Calcium cation (relation type not given)
* ATP2B1/ATP2B3/ATP2B4 is linked to Calcium cation (relation type not given)
* STIM1/STIM2 -> ORAI2/135066540 [ORAI1]
* ORAI2/135066540 [ORAI1] is linked to Calcium cation (relation type not given)
* 135001496 [SLN] -| ATP2A1/ATP2A3/ATP2A2
* The complex of VDAC1/VDAC2/VDAC3 + 134936728 [PPIF] + SLC25A4/SLC25A5 is linked to Calcium cation (relation type not given)
* TNNC2 is linked to Calcium cation (relation type not given)
* CACNA1C group (CACNA1C, CACNA1D, CACNA1F, CACNA1S) is linked to Calcium cation (relation type not given)
* CACNA1C group -> RYR1/RYR3
* RYR1/RYR3 is linked to Calcium cation (relation type not given)
* CACNA1A/CACNA1B/CACNA1E is linked to Calcium cation (relation type not given)
* CACNA1G/CACNA1H is linked to Calcium cation (relation type not given)
* GRIN1 group (GRIN1, GRIN2A, GRIN2C, GRIN2D, GRIN3B, P2RX5) is linked to Calcium cation (relation type not given)
* PHKG2 group (PHKG2, PHKG1, PHKA1, PHKB, PHKA2) --- CALM2/CALML4/CALM1
* CALM2/CALML4/CALM1 is linked to Calcium cation (relation type not given)
* CALM2/CALML4/CALM1 -> PDE1C/PDE1A/PDE1B; ADCY1/ADCY3/ADCY8
* CALM2/CALML4/CALM1 --- NOS1/NOS3
* PPP3CA group (PPP3CA, PPP3CC, PPP3R1, 135056411 [PPP3C]) --- CALM2/CALML4/CALM1
* PPP3CA group -> NFATC1 (dephosphorylation)
* CAMK1D group (CAMK1D, CAMK1, CAMK2D, CAMK2A, CAMK2B, CAMK2G, CAMK4) --- CALM2/CALML4/CALM1
* PDGFA group (PDGFA, PDGFC, FGF1, FGF20, FGF7, FGF18, FGF16, FGF4, FGF3, FGF9, FGF10, FGF8, VEGFC, NGF, HGF) -> ERBB4 group (ERBB4, PDGFRA, FGFR1, FGFR2, FGFR3, FGFR4, FLT4, NTRK1, NTRK2, NTRK3)
* ERBB4 group -> PLCG1/134927147 [PLCG1]
* PLCG1/134927147 [PLCG1] is linked to ITPR1/ITPR2 via D-myo-Inositol 1,4,5-trisphosphate
* PLCG1/134927147 [PLCG1] is linked to PRKCA/PRKCB/PRKCG via Diacylglycerol
* CHRM2 group (CHRM2, ADRA1A, ADRA1D, HRH1, HTR2B, HTR2C, HTR2A, GRPR, CXCR4, EDNRA, NTSR1, TACR1, AVPR1B, OXTR, LHCGR, PTGFR, TBXA2R, PTAFR, GRM5) -> 134895350 [GNAQ]/134903265 [GNA11]
* 134895350 [GNAQ]/134903265 [GNA11] -> PLCB4 group (PLCB4, PLCB1, PLCB3, PLCB2)
* PLCB4 group is linked to ITPR1/ITPR2 via D-myo-Inositol 1,4,5-trisphosphate
* PLCB4 group is linked to PRKCA/PRKCB/PRKCG via Diacylglycerol
* PTK2B is linked to Calcium cation (relation type not given)
* SPHK2 is linked to Sphingosine 1-phosphate (relation type not given)
* 1-Phosphatidyl-1D-myo-inositol 3,5-bisphosphate is linked to TPCN1 and MCOLN2 (relation type not given)
* MCOLN2 is linked to Calcium cation (relation type not given)
* TPCN1 is linked to Calcium cation (relation type not given)
* ITPKB/134980388 [ITPK] is linked to Calcium cation (relation type not given)

Genes
* PHKG2 (134945930): phosphorylase kinase gamma subunit [K00871; EC 2.7.11.19]
* PHKG1 (135028383): phosphorylase kinase gamma subunit [K00871; EC 2.7.11.19]
* ITPKB (134910657): 1D-myo-inositol-triphosphate 3-kinase [K00911; EC 2.7.1.127]
* 134980388: 1D-myo-inositol-triphosphate 3-kinase [K00911; EC 2.7.1.127]
* 134927147: phosphatidylinositol phospholipase C, gamma-1 [K01116; EC 3.1.4.11]
* PLCG1 (135055798): phosphatidylinositol phospholipase C, gamma-1 [K01116; EC 3.1.4.11]
* CALM2 (134910552): calmodulin [K02183]
* CALML4 (134935122): calmodulin [K02183]
* CALM1 (134981281): calmodulin [K02183]
* NGF (135051194): nerve growth factor, beta [K02582]
* PRKCA (135056089): classical protein kinase C alpha type [K02677; EC 2.7.11.13]
* NTRK1 (134980335): neurotrophic tyrosine kinase receptor type 1 [K03176; EC 2.7.10.1]
* CHRM2 (134933640): muscarinic acetylcholine receptor M2 [K04130]
* ADRA1A (134931781): adrenergic receptor alpha-1A [K04135]
* ADRA1D (134930177): adrenergic receptor alpha-1D [K04137]
* ADRB1 (135056871): adrenergic receptor beta-1 [K04141]
* DRD1 (134933093): dopamine receptor D1 [K04144]
* HRH1 (134957056): histamine receptor H1 [K04149]
* 134929491: histamine receptor H2 [K04150]
* HRH2 (134935478): histamine receptor H2 [K04150]
* HTR2B (134909565): 5-hydroxytryptamine receptor 2 [K04157]
* HTR2C (134949127): 5-hydroxytryptamine receptor 2 [K04157]
* HTR2A (135015461): 5-hydroxytryptamine receptor 2 [K04157]
* HTR5A (134928893): 5-hydroxytryptamine receptor 5 [K04161]
* HTR6 (134965785): 5-hydroxytryptamine receptor 6 [K04162]
* 134930593: 5-hydroxytryptamine receptor 7 [K04163]
* HTR7 (135056460): 5-hydroxytryptamine receptor 7 [K04163]
* GRPR (135049863): gastrin-releasing peptide receptor [K04169]
* CXCR4 (134944825): C-X-C chemokine receptor type 4 [K04189]
* EDNRA (134921321): endothelin receptor type A [K04197]
* NTSR1 (135055341): neurotensin receptor 1 [K04211]
* TACR1 (134936834): tachykinin receptor 1 [K04222]
* AVPR1B (135051079): arginine vasopressin receptor 1B [K04227]
* OXTR (134958566): oxytocin receptor [K04229]
* LHCGR (134910539): lutropin-choriogonadotropic hormone receptor [K04248]
* PTGFR (134957265): prostaglandin F receptor [K04262]
* TBXA2R (134907969): thromboxane A2 receptor [K04264]
* ADORA2A (134885101): adenosine receptor A2a [K04266]
* ADORA2B (135049893): adenosine receptor A2b [K04267]
* PTAFR (135037665): platelet-activating factor receptor [K04279]
* CACNA1A (134936196): voltage-dependent calcium channel P/Q type alpha-1A [K04344]
* 134936590: protein kinase A [K04345; EC 2.7.11.11]
* PRKACB (134957255): protein kinase A [K04345; EC 2.7.11.11]
* PPP3CA (134910417): serine/threonine-protein phosphatase 2B catalytic subunit [K04348; EC 3.1.3.16]
* PPP3CC (134936645): serine/threonine-protein phosphatase 2B catalytic subunit [K04348; EC 3.1.3.16]
* 135056411: serine/threonine-protein phosphatase 2B catalytic subunit [K04348; EC 3.1.3.16]
* FGF20 (134924727): fibroblast growth factor [K04358]
* FGF7 (134932025): fibroblast growth factor [K04358]
* FGF18 (134933205): fibroblast growth factor [K04358]
* FGF16 (134948897): fibroblast growth factor [K04358]
* FGF4 (134968612): fibroblast growth factor [K04358]
* FGF3 (134969899): fibroblast growth factor [K04358]
* FGF9 (135002425): fibroblast growth factor [K04358]
* FGF10 (135056517): fibroblast growth factor [K04358]
* FGF8 (135058156): fibroblast growth factor [K04358]
* PDGFA (134945315): platelet-derived growth factor subunit A [K04359]
* NTRK2 (134894707): neurotrophic tyrosine kinase receptor type 2 [K04360; EC 2.7.10.1]
* FGFR1 (134936489): fibroblast growth factor receptor 1 [K04362; EC 2.7.10.1]
* PDGFRA (134925467): platelet-derived growth factor receptor alpha [K04363; EC 2.7.10.1]
* NFATC1 (134928056): nuclear factor of activated T-cells, cytoplasmic 1 [K04446]
* CAMK2D (134916106): calcium/calmodulin-dependent protein kinase (CaM kinase) II [K04515; EC 2.7.11.17]
* CAMK2A (134933429): calcium/calmodulin-dependent protein kinase (CaM kinase) II [K04515; EC 2.7.11.17]
* CAMK2B (134936731): calcium/calmodulin-dependent protein kinase (CaM kinase) II [K04515; EC 2.7.11.17]
* CAMK2G (135056340): calcium/calmodulin-dependent protein kinase (CaM kinase) II [K04515; EC 2.7.11.17]
* GRM5 (134998942): metabotropic glutamate receptor 5 [K04604]
* GNAS (135055382): guanine nucleotide-binding protein G(s) subunit alpha [K04632]
* GNAL (134928110): guanine nucleotide-binding protein G(olf) subunit alpha [K04633]
* 134895350: guanine nucleotide-binding protein G(q) subunit alpha [K04634]
* 134903265: guanine nucleotide-binding protein subunit alpha-11 [K04635]
* SPHK2 (134966185): sphingosine kinase [K04718; EC 2.7.1.91]
* CACNA1B (134948096): voltage-dependent calcium channel N type alpha-1B [K04849]
* CACNA1C (134933836): voltage-dependent calcium channel L type alpha-1C [K04850]
* CACNA1D (134958302): voltage-dependent calcium channel L type alpha-1D [K04851]
* CACNA1E (134957696): voltage-dependent calcium channel R type alpha-1E [K04852]
* CACNA1F (134948535): voltage-dependent calcium channel L type alpha-1F [K04853]
* CACNA1G (135056016): voltage-dependent calcium channel T type alpha-1G [K04854]
* CACNA1H (134945532): voltage-dependent calcium channel T type alpha-1H [K04855]
* CACNA1S (135041800): voltage-dependent calcium channel L type alpha-1S [K04857]
* ITPR1 (134958590): inositol 1,4,5-triphosphate receptor type 1 [K04958]
* ITPR2 (134933708): inositol 1,4,5-triphosphate receptor type 2 [K04959]
* RYR1 (134949371): ryanodine receptor 1 [K04961]
* RYR3 (134980967): ryanodine receptor 3 [K04963]
* MCOLN2 (134957238): mucolipin 2 [K04993]
* ERBB4 (134944519): receptor tyrosine-protein kinase erbB-4 [K05085; EC 2.7.10.1]
* FGFR2 (135056533): fibroblast growth factor receptor 2 [K05093; EC 2.7.10.1]
* FGFR3 (134928856): fibroblast growth factor receptor 3 [K05094; EC 2.7.10.1]
* FGFR4 (134933015): fibroblast growth factor receptor 4 [K05095; EC 2.7.10.1]
* FLT4 (134933380): FMS-like tyrosine kinase 4 [K05097; EC 2.7.10.1]
* NTRK3 (134931904): neurotrophic tyrosine kinase, receptor type 3 [K05101; EC 2.7.10.1]
* GRIN1 (134948261): glutamate receptor ionotropic, NMDA 1 [K05208]
* GRIN2A (134945158): glutamate receptor ionotropic, NMDA 2A [K05209]
* GRIN2C (135055997): glutamate receptor ionotropic, NMDA 2C [K05211]
* GRIN2D (134966212): glutamate receptor ionotropic, NMDA 2D [K05212]
* GRIN3B (134902189): glutamate receptor ionotropic, NMDA 3B [K05214]
* P2RX5 (135049878): P2X purinoceptor 5 [K05219]
* VEGFC (134922412): vascular endothelial growth factor C/D [K05449]
* PDGFC (134920038): platelet derived growth factor C/D [K05450]
* HGF (134932482): hepatocyte growth factor [K05460]
* DRD5 (134927983): dopamine receptor D5 [K05840]
* 135058081: dopamine receptor D5 [K05840]
* SLC8A1 (134910248): solute carrier family 8 (sodium/calcium exchanger) [K05849]
* SLC8A2 (134949358): solute carrier family 8 (sodium/calcium exchanger) [K05849]
* 134969185: solute carrier family 8 (sodium/calcium exchanger) [K05849]
* SLC8A3 (134980460): solute carrier family 8 (sodium/calcium exchanger) [K05849]
* ATP2B1 (134932852): P-type Ca2+ transporter type 2B [K05850; EC 7.2.2.10]
* ATP2B3 (134948386): P-type Ca2+ transporter type 2B [K05850; EC 7.2.2.10]
* ATP2B4 (135045141): P-type Ca2+ transporter type 2B [K05850; EC 7.2.2.10]
* PLN (134909879): phospholamban [K05852]
* ATP2A1 (134945855): P-type Ca2+ transporter type 2A [K05853; EC 7.2.2.10]
* ATP2A3 (135027322): P-type Ca2+ transporter type 2A [K05853; EC 7.2.2.10]
* ATP2A2 (135066237): P-type Ca2+ transporter type 2A [K05853; EC 7.2.2.10]
* PLCD4 (134944951): phosphatidylinositol phospholipase C, delta [K05857; EC 3.1.4.11]
* PLCB4 (134910486): phosphatidylinositol phospholipase C, beta [K05858; EC 3.1.4.11]
* PLCB1 (134910489): phosphatidylinositol phospholipase C, beta [K05858; EC 3.1.4.11]
* PLCB3 (134969184): phosphatidylinositol phospholipase C, beta [K05858; EC 3.1.4.11]
* PLCB2 (134980622): phosphatidylinositol phospholipase C, beta [K05858; EC 3.1.4.11]
* VDAC1 (134933473): voltage-dependent anion channel protein 1 [K05862]
* SLC25A4 (134923365): solute carrier family 25 (mitochondrial adenine nucleotide translocator), member 4/5/6/31 [K05863]
* SLC25A5 (134949017): solute carrier family 25 (mitochondrial adenine nucleotide translocator), member 4/5/6/31 [K05863]
* CAMK4 (135062165): calcium/calmodulin-dependent protein kinase IV [K05869; EC 2.7.11.17]
* PTK2B (134908847): focal adhesion kinase 2 [K05871; EC 2.7.10.2]
* PPP3R1 (134910408): serine/threonine-protein phosphatase 2B regulatory subunit [K06268]
* PHKA1 (134948795): phosphorylase kinase alpha/beta subunit [K07190]
* PHKB (134969550): phosphorylase kinase alpha/beta subunit [K07190]
* PHKA2 (135049819): phosphorylase kinase alpha/beta subunit [K07190]
* ADCY1 (134927772): adenylate cyclase 1 [K08041; EC 4.6.1.1]
* ADCY2 (134927797): adenylate cyclase 2 [K08042; EC 4.6.1.1]
* ADCY3 (134908862): adenylate cyclase 3 [K08043; EC 4.6.1.1]
* ADCY4 (134890929): adenylate cyclase 4 [K08044; EC 4.6.1.1]
* ADCY8 (134927172): adenylate cyclase 8 [K08048; EC 4.6.1.1]
* ADCY9 (134945618): adenylate cyclase 9 [K08049; EC 4.6.1.1]
* CAMK1D (134932445): calcium/calmodulin-dependent protein kinase I [K08794; EC 2.7.11.17]
* CAMK1 (134958403): calcium/calmodulin-dependent protein kinase I [K08794; EC 2.7.11.17]
* 134936728: peptidyl-prolyl isomerase F (cyclophilin D) [K09565; EC 5.2.1.8]
* TNNC2 (135055909): troponin C, skeletal muscle [K12042]
* NOS1 (135065121): nitric-oxide synthase, brain [K13240; EC 1.14.13.39]
* NOS3 (134928677): nitric-oxide synthase, endothelial [K13242; EC 1.14.13.39]
* PDE1C (134927720): calcium/calmodulin-dependent 3',5'-cyclic nucleotide phosphodiesterase [K13755; EC 3.1.4.17]
* PDE1A (134944615): calcium/calmodulin-dependent 3',5'-cyclic nucleotide phosphodiesterase [K13755; EC 3.1.4.17]
* PDE1B (135008493): calcium/calmodulin-dependent 3',5'-cyclic nucleotide phosphodiesterase [K13755; EC 3.1.4.17]
* VDAC2 (135055064): voltage-dependent anion channel protein 2 [K15040]
* VDAC3 (134936620): voltage-dependent anion channel protein 3 [K15041]
* 135066540: calcium release-activated calcium channel protein 1 [K16056]
* ORAI2 (135049989): calcium release-activated calcium channel protein 2 [K16057]
* STIM1 (134993119): stromal interaction molecule 1 [K16059]
* TPCN1 (134888481): two pore calcium channel protein 1 [K16896]
* STIM2 (134927561): stromal interaction molecule 2 [K18196]
* FGF1 (134933149): fibroblast growth factor 1 [K18496]
* PRKCB (134945451): classical protein kinase C beta type [K19662; EC 2.7.11.13]
* PRKCG (134966201): classical protein kinase C gamma type [K19663; EC 2.7.11.13]
* MCU (135056393): calcium uniporter protein, mitochondrial [K20858]
* 135001496: sarcolipin [K22642]
